Organism: Oryza sativa Japonica Group
Source: MapMan bin assignment (MapMan store resource 541)

Genes assigned to this bin (1):
- LOC4347473 (protein MANNAN SYNTHESIS-RELATED 1)

MapMan bin: Cell wall organisation > hemicellulose > heteromannan > biosynthesis > mannan biosynthesis accessory protein
Identifier: 21.2.3.1.2
Parent bin: Cell wall organisation > hemicellulose > heteromannan > biosynthesis
